Organism: Helianthus annuus
Source: MapMan bin assignment (PLAZA 5.0)

Genes assigned to this bin (4):
HanXRQChr10g0318871, HanXRQChr12g0354521, HanXRQChr09g0238861, HanXRQChr10g0319531

MapMan bin: Cell cycle organisation > cytokinesis > phragmoplast disassembly > NACK-PQR signalling pathway > MAPK-kinase (NQK/ANQ)
Identifier: 13.4.4.1.3
Parent bin: Cell cycle organisation > cytokinesis > phragmoplast disassembly > NACK-PQR signalling pathway
